(S)-3-hydroxy-3-methylglutaryl-CoA degradation in Bordetella flabilis

Class: Metabolic intermediate metabolism. Proteins placed by automatic annotation (unreviewed entries).

Sub-pathway: acetoacetate from (S)-3-hydroxy-3-methylglutaryl-CoA
Step 1 of 1: hydroxymethylglutaryl-CoA lyase (EC 4.1.3.4). Genes: BAU07_24330 (A0A193GID2)
  (3S)-3-hydroxy-3-methylglutaryl-CoA = acetoacetate + acetyl-CoA [RHEA:24404]
